Regulon: LOC103833785 targets (part 2 of 2)
Species: Brassica rapa
Database: PlantRegMap

Genes with the motif in their promoter, continued:
LOC103867588, LOC103864699, LOC103831807, LOC103869420, LOC103869054, LOC103874426, LOC103834389, LOC103847272, LOC103851991, LOC103869852, LOC103868270, LOC103840891, LOC103844756, LOC103830372, LOC103847402, LOC103874586, LOC103862307, LOC103867039, LOC103830960, LOC103860562, LOC103828169, LOC103856579, LOC103831979, LOC103836044, LOC103875334,
LOC103832566, LOC103868618, LOC103835618, LOC103865764, LOC103865367, LOC103851800, LOC103862126, LOC103839532, LOC103841785, LOC103855215, LOC103874752, LOC103850780, LOC103850513, LOC103872404, LOC103844401, LOC103847564, LOC103868925, LOC103846988, LOC103873368, LOC103833892, LOC103841612, LOC103872325, LOC103859125, LOC103854266, LOC103832200,
LOC103847119, LOC103829196, TRNAR-UCG, LOC103832540, LOC103860286, LOC103870294, LOC103847225, LOC103844603, LOC103840524, LOC103870261, LOC103865936, LOC103867816, LOC103848827, LOC103829469, LOC103832871, LOC103862481, LOC103835301, LOC103865652, LOC103849040, LOC103857991, LOC103830399, LOC103854160, LOC103851933, LOC103828561, LOC103851450,
LOC103872974, LOC103830065, LOC103843752, LOC103861113, LOC103828568, LOC103842872, LOC103861160, LOC103839643, LOC103827986, LOC103851497, LOC103835391, LOC103845613, LOC103867184, LOC103874928, LOC103831220, LOC103875289, LOC103868981, LOC103845713, LOC103835346, LOC103851860, LOC103843591, LOC103832512, LOC103843266, LOC103846285, LOC103861427,
LOC103866981, LOC103873732, LOC103835868, LOC103861214, LOC103842199, LOC103873937, LOC103870345, LOC103843679, LOC103833616, LOC103846859, LOC103843375, LOC103851724, LOC103845685, LOC103866099, LOC103855587, LOC103871606, LOC103868924, LOC103851672, LOC103858534, LOC103850873, LOC103873727, LOC103838515, LOC103847190, LOC103873221, LOC103836054,
LOC103841589, LOC103832397, LOC103838005, LOC103867103, LOC103852090, LOC103857200, LOC103851606, LOC103846234, LOC103863434, LOC103869768, LOC103830608, LOC103831780, LOC103834407, LOC103832210, LOC103866810, LOC103828548, LOC103875394, LOC103857520, LOC103870778, LOC103861107, LOC103861382, LOC103838370, LOC103832184, LOC103857165, LOC103836630,
LOC103834778, LOC103870852, LOC103841699, LOC103868756, LOC103871359, LOC103857226, LOC103867443, LOC103870365, LOC103866795, LOC103830097, LOC103844688, LOC103841130, LOC103870915, LOC103875388, LOC103838115, LOC103872226, LOC103865723, LOC103837540, LOC103873517, LOC103837268, LOC103866309, LOC103856494, LOC103870544, LOC103852424, LOC103868276,
LOC103850073, TRNAT-CGU, LOC103844839, LOC103845449, LOC103853336, LOC103848278, LOC103866760, LOC103835830, LOC103856362, LOC103863134, LOC103837369, LOC103835997, LOC103868567, LOC103854654, LOC103846388, LOC103843815, LOC103835022, LOC103855762, LOC103864015, LOC103836353, LOC103859677, LOC103855911, LOC103859270, LOC103845272, LOC103848820,
LOC103857242, LOC103867082, LOC103831442, LOC103862879, LOC103874061, LOC103827656, LOC103829878, LOC103846098, LOC103869122, LOC103875447, LOC103838288, LOC103855760, LOC103859167, LOC103872636, LOC103874455, LOC103839174, LOC103838669, LOC103854318, LOC103829051, LOC103854942, LOC103873351, LOC103863427, LOC103845634, LOC103872886, LOC103858863,
LOC103868237, LOC103866098, LOC103842129, LOC103847968, LOC103864394, LOC103873680, LOC103850226, LOC103857449, LOC103862019, LOC103845416, LOC103859466, LOC103868740, LOC103874225, LOC103842361, LOC103851711, LOC103869191, LOC103866508, LOC103872171, LOC103844672, LOC103867212, LOC103844368, LOC103845327, LOC103837603, LOC103859857, LOC103849125,
LOC103863754, LOC103834331, LOC103834208, LOC103859288, LOC103842255, LOC103837243, LOC103858385, LOC103871495, LOC103841131, LOC103850931, LOC103839956, LOC103855420, LOC103835739, LOC103868160, LOC103828831, LOC103870978, LOC103874343, LOC103872306, LOC103855153, LOC103871529, LOC103829111, LOC103868731, LOC103833304, LOC103840676, LOC103838555,
LOC103829460, LOC103861118, LOC103871552, LOC103856187, LOC103847325, LOC103857938, LOC103873881, LOC103838263, LOC103843830, LOC103853641, LOC103845218, LOC103838639, LOC103864840, LOC103870404, LOC103851066, LOC103857007, LOC103838223, LOC103872473, LOC103854213, LOC103850676, LOC103839088, LOC103847780, LOC103831642, LOC103854114, LOC103844997,
LOC103830284, LOC103831554, LOC103842508, LOC103851799, LOC103829522, LOC103831053, LOC103866117, LOC103844367, LOC103833151, LOC103844582, LOC103834007, LOC103840994, LOC103829173, LOC103869362, LOC103841749, LOC103848802, LOC103869914, LOC103851110, LOC103845474, LOC103841081, LOC103842108, LOC103851725, LOC103829151, LOC103841125, LOC103840431,
LOC103840264, LOC103870037, LOC103854496, LOC103842092, LOC103872462, LOC103836645, LOC103874539, LOC103850991, LOC103846760, LOC103845170, LOC103855416, LOC103865009, LOC103866642, LOC103837029, LOC103868279, LOC103854238, LOC103859028, LOC103861735, LOC103872233, LOC103867670, LOC103843987, LOC103857607, LOC103832342, LOC103851691, LOC103871898,
LOC103866382, LOC103847284, LOC103835267, LOC103828635, LOC103856557, LOC103837632, LOC103855297, LOC103860716, LOC103848523, LOC103850396, LOC103856361, LOC103848094, LOC103830395, LOC103855135, LOC103866769, LOC103853266, LOC103865704, LOC103874523, LOC103867627, LOC103867085, LOC103843929, LOC103843137, LOC103868725, LOC103870661, LOC103857218,
LOC103834101, LOC103847452, LOC103839366, LOC103865803, LOC103854742, LOC103861075, LOC103853512, LOC103855544, LOC103864288, LOC103868629, LOC103860975, LOC103849459, LOC103834696, LOC103866088, LOC103840585, LOC103868649, LOC103835249, LOC103833876, LOC103841170, LOC103836697, LOC103833896, LOC103867700, LOC103843432, LOC103854914, LOC103841551,
LOC103848514, LOC103873595, LOC103874027, LOC103837586, LOC103837069, LOC103842581, LOC103833029, LOC103870011, LOC103829952, LOC103830597, LOC103874566, LOC103866501, LOC103836202, LOC103850454, LOC103872635, LOC103850960, LOC103870086, LOC103846495, LOC103833878, LOC103841323, LOC103833080, LOC103861110, LOC103835666, LOC103873972, LOC103859205,
LOC103865681, LOC103856302, LOC103832847, LOC103863309, LOC103873642, LOC103838253, LOC103853027, LOC103863467, LOC103833521, LOC103834960, LOC103857179, LOC103868936, LOC103874768, LOC103865927, LOC103835759, LOC103848680, LOC103841053, LOC103835252, LOC103864240, LOC103833599, LOC103840670, LOC103827779, LOC103846390, LOC103834704, LOC103854442,
LOC103869257, LOC103839105, LOC103863868, LOC103835652, LOC103869709, LOC103873295, LOC103842175, LOC103828814, LOC103867407, LOC103830393, LOC103853903, LOC103849612, LOC103846844, LOC103845433, LOC103843944, LOC103831273, LOC103855112, LOC103860516, LOC103842982, LOC103830559, LOC103865254, LOC103839325, LOC103862412, LOC103838060, LOC103844699,
LOC103855447, LOC103842343, LOC103863374, LOC103837613, LOC103840168, LOC103842281, LOC103874114, LOC103853464, LOC103870307, LOC103843313, LOC103831299, LOC103855214, LOC103866682, LOC103874304, LOC103867839, LOC103861688, LOC103833454, LOC103842541, LOC103874210, LOC103872347, LOC103835186, LOC103847362, LOC103838816, LOC103853988, LOC103853790,
LOC103870893, LOC103839923, LOC103836508, LOC103870637, LOC103843180, LOC103854554, LOC103847487, LOC103845095, LOC103873560, LOC103833577, LOC103850836, LOC103845380, LOC103871669, LOC103875226, LOC103834865, LOC103839710, LOC103846900, LOC103871653, LOC103847258, LOC103871823, LOC103842098, LOC103853137, LOC103834876, LOC103865677, LOC103869042,
LOC103851641, LOC103829232, LOC103833244, LOC103842244, LOC103848368, LOC103859616, LOC103873023, LOC103860142, LOC103869479, LOC103850913, LOC103864263, LOC103866680, LOC103860281, LOC103868926, LOC103837976, LOC103830808, LOC103849661, LOC103860195, LOC103872846, LOC103845240, LOC103850429, LOC103829425, LOC103866964, LOC103845250, LOC103843376,
LOC103841498, LOC103836872, LOC103839067, LOC103871799, LOC103869041, LOC103857886, LOC103874807, LOC103853568, LOC103870627, LOC103863311, LOC103831908, LOC103829091, LOC103872178, LOC103851455, LOC103841366, LOC103859835, LOC103859721, LOC103870366, LOC103835238, LOC103852714, LOC103833282, LOC103844373, LOC103832527, LOC103859060, LOC103850981,
LOC103846022, LOC103837024, LOC103843765, LOC103830448, LOC103829334, LOC103864110, LOC103857399, LOC103837007, LOC103830805, LOC103852956, LOC103851782, LOC103862928, LOC103864059, LOC103837310, LOC103847001, LOC103871047, LOC103872580, LOC103862589, LOC103837605, LOC103850716, LOC103869478, LOC103845333, LOC103867818, TRNAW-CCA, LOC103829164,
LOC103856395, LOC103854795, LOC103860151, LOC103866106, LOC103857624, LOC103850857, LOC103874737, LOC103829149, LOC103848210, LOC103858908, LOC103870819, LOC103855880, LOC103870739, LOC103844201, LOC103846006, LOC103827745, LOC103842117, LOC103874021, LOC103874743, LOC103837738, LOC103874832, LOC103872970, LOC103837106, LOC103830494, LOC103839746,
LOC103857361, LOC103849149, LOC103832028, LOC103842792, LOC103856721, LOC103861799, LOC103834113, LOC103868378, LOC103830295, LOC103847330, LOC103832596, TRNAK-UUU, LOC103865183, LOC103872390, LOC103862095, LOC103872665, LOC103866607, LOC103845185, LOC103844577, LOC103851027, LOC103854992, LOC103854575, LOC103845826, LOC103838220, LOC103855011,
LOC103842954, LOC103842529, LOC103846468, LOC103867272, LOC103843008, LOC103875460, LOC103857134, LOC103834044, LOC103845434, LOC103856080, LOC103868198, LOC103873463, LOC103873188, LOC103872591, LOC103829636, LOC103829455, LOC103838294, LOC103840369, LOC103842160, LOC103839107, LOC103851414, LOC103869435, LOC103870468, LOC103846379, LOC103840165,
LOC103851018, LOC103858733, LOC103839565, LOC103835863, LOC103838273, LOC103848295, LOC103829024, LOC103852791, LOC103828266, LOC103830093, LOC103860412, LOC103860182, LOC103862015, LOC103833946, LOC103871024, LOC103860523, LOC103859418, LOC103847922, LOC103836506, LOC103859393, LOC103847073, LOC103827695, LOC103865044, LOC103868060, LOC103844323,
LOC103861245, LOC103841706, LOC103829042, LOC103849653, LOC103846517, LOC103858578, LOC103857317, LOC103832764, LOC103872305, LOC103875386, LOC103864074, LOC103857079, LOC103827597, LOC103874540, LOC103858892, LOC103865428, LOC103848593, LOC103875430, LOC103838812, LOC103857702, LOC103863841, LOC103854344, LOC103867576, LOC103871750, LOC103849952,
LOC103846528, LOC103858675, LOC103845618, LOC103833388, TRNAS-CGA, LOC103857072, LOC103833164, LOC103851803, LOC103862866, LOC103858446, LOC103857555, LOC103843771, LOC103873046, LOC103855707, LOC103842879, LOC103831113, LOC103852584, LOC103872679, LOC103856689, LOC103870456, LOC103865249, LOC103871284, LOC103852260, LOC103828730, LOC103834206,
LOC103864778, LOC103847420, LOC103845516, LOC103852049, LOC103834038, LOC103864890, LOC103858885, TRNAH-GUG, LOC103848870, LOC103851081, LOC103853504, LOC103869449, LOC103864854, LOC103864898, LOC103873364, LOC103832205, LOC103836597, LOC103852176, LOC103865531, LOC103864535, LOC103847662, LOC103863592, LOC103839604, LOC103864677, LOC103858046,
LOC103855039, LOC103860268, LOC103849823, LOC103863485, LOC103866383, LOC103845265, LOC103860822, LOC103835440, LOC103839052, LOC103857754, LOC103872447, LOC103864291, LOC103846159, LOC103827954, LOC103848447, LOC103857066, LOC103856588, LOC103853134, LOC103850920, LOC103858739, LOC103870837, LOC103856063, LOC103836719, LOC103849665, LOC103861889,
LOC103872927, LOC103846505, LOC103844415, LOC103870619, LOC103830856, LOC103857606, LOC103870274, LOC103865406, LOC103869530, LOC103841656, LOC103854568, LOC103827675, LOC103832170, LOC103843027, LOC103858533, LOC103838408, LOC103833332, LOC103870305, LOC103858112, LOC103855882, LOC103862818, LOC103874382, LOC103860756, LOC103848014, LOC103872468,
LOC103871459, LOC103841019, LOC103863428, LOC103874158, LOC103836669, LOC103846085, LOC103875244, LOC103869154, LOC103861084, LOC103831860, LOC103833684, LOC103844789, LOC103835510, LOC103834290, LOC103844318, LOC103864046, LOC103850415, LOC103854470, LOC103873171, LOC103829453, LOC103848862, LOC103839813, LOC103865883, LOC103844198, LOC103853211,
LOC103832016, LOC103836796, LOC103874602, LOC103849220, LOC103839660, LOC103846076, LOC103853864, LOC103840219, LOC103847236, LOC103875454, LOC103867471, LOC103831469, LOC103842090, LOC103868908, LOC103851721, LOC103830761, LOC103842382, LOC103867413, LOC103830386, LOC103851812, LOC103831542, LOC103867469, LOC103851121, LOC103854982, LOC103872117,
LOC103844845, LOC103848884, LOC103847670, LOC103874132, LOC103837796, LOC103842698, LOC103854407, LOC103845723, LOC103856377, LOC103850911, LOC103844400, LOC103872606, LOC103849768, LOC103859331, LOC103852968, LOC103829556, LOC103857970, LOC103869427, LOC103851432, LOC103853276, LOC103837345, LOC103869059, LOC103830844, LOC103851346, LOC103836229,
LOC103873553, LOC103866941, LOC103841052, LOC103860438, LOC103857265, LOC103849776, LOC103859109, LOC103849767, LOC103869604, LOC103837187, LOC103838210, LOC103840717, LOC103847598, LOC103849064, LOC103863493, LOC103871480, LOC103858245, LOC103864672, LOC103834966, LOC103870927, LOC103855450, LOC103851657, LOC103850875, LOC103869623, LOC103847861,
LOC103828798, LOC103862850, LOC103848039, LOC103834111, LOC103862679, LOC103839161, LOC103860147, TRNAP-UGG, LOC103860804, LOC103848258, TRNAN-GUU, LOC103865799, LOC103843541, LOC103837602, LOC103832015, LOC103850681, LOC103829989, LOC103838896, LOC103850653, LOC103830157, LOC103833703, LOC103831683, LOC103847761, LOC103838759, LOC103829803,
LOC103870154, LOC103874944, LOC103859307, LOC103871418, LOC103873938, LOC103840154, LOC103830759, LOC103850929, LOC103870675, LOC103833792, LOC103864440, LOC103857465, LOC103860255, LOC103845700, LOC103842315, LOC103859578, LOC103829630, LOC103868554, LOC103871373, LOC103860158, LOC103841122, LOC103865905, LOC103855542, LOC103862587, LOC103859287,
LOC103846211, LOC103838965, LOC103863390, LOC103863668, LOC103837477, LOC103862970, LOC103865589, LOC103866814, LOC103870624, LOC103831746, LOC103855393, LOC103858419, LOC103833982, LOC103836021, LOC103845099, LOC103856747, LOC103842498, LOC103875172, LOC103831453, LOC103839609, LOC103829402, LOC103867142, LOC103845897, LOC103864687, LOC103858889,
LOC103871797, LOC103841652, LOC103841396, LOC103842952, LOC103829304, LOC103850076, LOC103864187, LOC103866620, LOC103849864, LOC103847133, LOC103871111, TRNAR-ACG, LOC103868500, LOC103861418, LOC103863507, LOC103858361, LOC103865906, LOC103836089, LOC103863920, LOC103833899, LOC103861247, LOC103834533, LOC103827950, LOC103871852, LOC103831560,
LOC103842064, LOC103828142, LOC103872090, LOC103837434, LOC103853757, LOC103859895, LOC103865682, LOC103846299, LOC103832285, LOC103833400, LOC103834946, LOC103875395, LOC103847473, LOC103874327, LOC103851210, LOC103873002, LOC103832789, LOC103837776, LOC103873281, LOC103858823, LOC103853990, LOC103859166, LOC103837466, LOC103848947, LOC103842550,
LOC103854303, LOC103870888, LOC103849467, LOC103846141, LOC103833503, LOC103839661, LOC103842765, LOC103867174, LOC103863853, LOC103854771, LOC103872024, LOC103868496, LOC103866668, LOC103836703, LOC103874490, LOC103834312, LOC103864337, LOC103841602, LOC103844642, LOC103829910, LOC103856168, LOC103829381, LOC103855879, LOC103856889, LOC103838204,
LOC103849710, LOC103835209, LOC103842497, LOC103859919, LOC103869383, LOC103854922, LOC103856005, LOC103872073, LOC103852051, LOC103873001, LOC103869664, LOC103840507, LOC103836337, LOC103859554, LOC103849811, LOC103833891, LOC103850377, LOC103847121, LOC103871645, LOC103847839, LOC103849673, LOC103835768, LOC103834935, LOC103857998, LOC103835948,
LOC103850956, LOC103833431, LOC103853987, LOC103873616, LOC103873107, LOC103859319, LOC103832239, LOC103840190, LOC103867867, LOC103848448, LOC103840142, LOC103842348, LOC103841226, LOC103833076, LOC103844062, LOC103863764, LOC103829012, LOC103838144, LOC103848458, LOC103870424, LOC103849225, LOC103874147, LOC103856291, LOC103865311, LOC103860458,
LOC103831911, LOC103836718, LOC103863495, LOC103833881, LOC103846190, LOC103868719, LOC103862140, LOC103868775, LOC103845980, LOC103830481, LOC103869160, LOC103854382, LOC103829671, LOC103838881, LOC103874831, LOC103870293, LOC103867175, LOC103842306, LOC103851269, LOC103871620, LOC103871872, LOC103872835, LOC103845047, LOC103874834, LOC103835680,
LOC103864934, LOC103846192, LOC103859322, LOC103859963, LOC103854921, LOC103873004, LOC103870525, LOC103874174, LOC103832181, LOC103871642, LOC103844411, LOC103872806, LOC103872578, LOC103840360, LOC103843594, LOC103866208, LOC103842536, LOC103838099, LOC103873640, LOC103864320, LOC103860657, LOC103835242, LOC103851261, LOC103863997, LOC103847250,
LOC103871577, LOC103830398, LOC103831537, LOC103834664, LOC103866495, LOC103855068, LOC103862645, LOC103830735, LOC103859055, LOC103863384, LOC103835557, LOC103843969, TRNAC-GCA, LOC103830146, LOC103872887, LOC103873483, LOC103848535, LOC103870208, LOC103859890, LOC103857579, LOC103840525, LOC103874363, LOC103850586, LOC103858392, LOC103833181,
LOC103865271, LOC103827574, LOC103866875, TRNAM-CAU, LOC103868135, LOC103831508, LOC103874255, TRNAF-GAA, LOC103837277, LOC103854779, LOC103855817, LOC103841286, LOC103862644, LOC103836892, LOC103841694, LOC103869780, LOC103830492, LOC103838240, TRNAA-UGC, LOC103868319, LOC103835525, LOC103845480, LOC103861487, LOC103860129, LOC103849000,
LOC103845071, LOC103834589, LOC103835558, LOC103840155, LOC103853545, LOC103864801, LOC103840023, LOC103829467, LOC103843816, LOC103828525, LOC103848142, LOC103866968, LOC103861904, LOC103861891, LOC103844636, LOC103875353, LOC103840469, LOC103840022, LOC103865413, LOC103850618, LOC103872332, LOC103837717, LOC103844064, LOC103865283, LOC103873088,
LOC103829209, LOC103871408, LOC103827616, LOC103855195, LOC103867185, LOC103868285, LOC103866504, LOC103851427, LOC103847523, LOC103838593, LOC103859413, LOC103870223, LOC103866885, LOC103845606, LOC103848204, LOC103851811, LOC103848046, LOC103831165, LOC103830564, LOC103844776, LOC103870104, LOC103827523, LOC103873180, LOC103840210, LOC103840263,
LOC103848748, LOC103871384, LOC103850728, LOC103860573, LOC103842045, LOC103859725, LOC103830344, LOC103827674, LOC103853880, LOC103831824, LOC103874632, LOC103829081, LOC103875075, LOC103837511, LOC103847578, LOC103865156, LOC103858344, LOC103872690, LOC103870264, LOC103840153, LOC103847020, LOC103838227, LOC103843891, LOC103830329, LOC103827927,
LOC103850130, LOC103831567, LOC103845603, LOC103843488, LOC103854943, TRNAL-CAG, LOC103832375, LOC103839090, LOC103828840, LOC103840179, LOC103838272, LOC103851433, LOC103830322, LOC103835352, LOC103874885, LOC103828733, LOC103871151, LOC103843832, LOC103863647, LOC103841570, LOC103872804, LOC103843547, LOC103871664, LOC103845252, LOC103857595,
LOC103834181, LOC103862486, LOC103829639, LOC103835556, LOC103871868, LOC103847105, LOC103835935, LOC103870751, LOC103874576, LOC103839735, LOC103831978, LOC103849634, LOC103834112, LOC103837031, LOC103831441, LOC103829790, LOC103859057, LOC103868332, LOC103849254, LOC103870046, LOC103836512, LOC103846584, LOC103850620, LOC103874987, LOC103844713,
LOC103832115, LOC103829606, LOC103847447, LOC103831658, LOC103861892, LOC103846999, LOC103865438, LOC103872123, LOC103868071, LOC103862295, LOC103852593, LOC103866759, LOC103851746, LOC103854645, LOC103866207, LOC103861480, LOC103859765, LOC103870633, LOC103852628, LOC103873337, LOC103841734, TRNAT-AGU, LOC103832610, LOC103862749, LOC103855656,
LOC103829433, LOC103855973, LOC103865786, LOC103861624, LOC103871628, LOC103856584, LOC103854511, LOC103870457, LOC103853904, LOC103851737, LOC103835054, LOC103854733, LOC103872643, LOC103847595, TRNAQ-CUG, LOC103852869, LOC103858470, LOC103841030, LOC103866347, LOC103846984, LOC103834385, LOC103840067, LOC103829701, LOC103837961, LOC103853600,
LOC103841554, LOC103832353, LOC103872548, LOC103832242, LOC103855198, LOC103865282, LOC103851742, LOC103862717, LOC103830832, LOC103871695, LOC103871618, LOC103842925, LOC103829390, LOC103839671, LOC103871789, LOC103867662, LOC103870956, LOC103855899, LOC103857810, LOC103831307, LOC103848251, LOC103874814, LOC103852706, LOC103867765, LOC103850545,
LOC103847623, LOC103849690, LOC103841808, LOC103834545, LOC103870121, LOC103849475, LOC103844063, LOC103834332, LOC103844321, LOC103866576, LOC103864389, LOC103846643, LOC103853865, LOC103863858, LOC103852281, LOC103858577, LOC103872735, LOC103829215, LOC103855111, LOC103836281, LOC103833405, LOC103852293, LOC103846099, LOC103847524, LOC103833834,
LOC103832270, LOC103870492, LOC103853723, LOC103869657, LOC103862267, LOC103831575, LOC103836323, LOC103847417, LOC103846943, LOC103843746, LOC103855867, LOC103844675, LOC103843550, LOC103853612, LOC103860172, LOC103834700, LOC103861952, LOC103841300, LOC103871734, LOC103858836, LOC103844622, LOC103873111, LOC103851096, LOC103850040, LOC103829093,
LOC103846694, LOC103870511, LOC103836334, LOC103866316, LOC103854347, LOC103843890, LOC103853709, LOC103846587, LOC103842298, LOC103845415, LOC103867559, LOC103866049, LOC103853413, LOC103827958, LOC103862345, LOC103870016, LOC103828836, LOC103830141, LOC103867525, LOC103829942, LOC103840528, LOC103830888, LOC103873807, LOC103840799, LOC103852852,
LOC103859084, LOC103843691, LOC103839029, LOC103852039, LOC103874071, LOC103868110, LOC103828242, LOC103852944, LOC103847087, LOC103874423, LOC103875187, LOC103855984, LOC103840509, LOC103832530, LOC103856750, LOC103855268, LOC103864305, LOC103859761, LOC103836944, LOC103867740, LOC103832474, LOC103864119, LOC103850962, LOC103854703, LOC103859293,
LOC103850947, LOC103833675, LOC103857222, LOC103827751, LOC103873897, LOC103866694, LOC103836979, LOC103864301, LOC103831511, LOC103830447, LOC103830052, LOC103861716, LOC103832918, LOC103835400, LOC103837467, LOC103831788, LOC103830501, LOC103835240, LOC103852832, LOC103856103, LOC103852492, LOC103837837, LOC103856969, LOC103863808, LOC103858240,
LOC103841899, LOC103861510, LOC103842690, LOC103856593, LOC103853857, LOC103871805, LOC103853737, LOC103845875, LOC103855518, LOC103865746, LOC103831316, LOC103853075, LOC103874948, LOC103853303, LOC103848617, LOC103869367, LOC103853406, LOC103851573, LOC103868663, LOC103848908, LOC103836282, LOC103837330, LOC103841624, LOC103848634, LOC103841661,
LOC103831019, LOC103850613, LOC103853387, LOC103868138, LOC103858331, LOC103854862, LOC103831863, LOC103841707, LOC103858926, LOC103843238, LOC103834759, LOC103875123, LOC103874624, LOC103860662, LOC103853991, LOC103865474, LOC103855663, LOC103853789, LOC103831920, LOC103862730, LOC103831170, LOC103873752, LOC103835566, LOC103862582, LOC103828523,
LOC103848377, LOC103861618, LOC103853754, LOC103865019, LOC103836051, LOC103853465, LOC103850054, LOC103866672, LOC103856678, LOC103861687, LOC103861294, LOC103856858, LOC103869480, LOC103866143, LOC103864160, LOC103836698, LOC103874919, LOC103838140, LOC103860907, LOC103867715, LOC103859114, LOC103828637, LOC103870528, LOC103836005, LOC103842981,
LOC103829314, LOC103864842, LOC103846977, LOC103857824, LOC103863044, LOC103828383, LOC103865542, LOC103872100, LOC103851798, LOC103848188, LOC103848477, LOC103865500, LOC103835855, LOC103836686, TRNAS-GCU, LOC103852153, LOC103871228, LOC103837897, LOC103853554, LOC103853189, LOC103864785, LOC103828558, LOC103872409, LOC103833745, LOC103874045,
LOC103843519, LOC103845166, LOC103865559, LOC103871858, LOC103838946, LOC103859796, LOC103860256, LOC103828917, LOC103868830, LOC103851526, LOC103859294, LOC103830504, LOC103857402, LOC103871046, LOC103851512, LOC103841897, LOC103852683, LOC103869584, LOC103831986, LOC103841387, LOC103859787, LOC103843356, LOC103855102, LOC103839622, LOC103836490,
LOC103850935, LOC103833108, LOC103863315, LOC103853752, LOC103847583, LOC103847347, LOC103850103, LOC103856111, LOC103847043, LOC103853859, LOC103842331, LOC103861071, LOC103874338, LOC103860749, LOC103873215, LOC103833166, LOC103870308, LOC103853829, LOC103862963, LOC103870298, LOC103842946, LOC103853257, LOC103845777, LOC103851538, LOC103853586,
LOC103870357, LOC103848222, LOC103850628, LOC103873921, LOC103868380, LOC103843689, LOC103859830, LOC103830271, LOC103838786, LOC103861747, LOC103834484, LOC103829705, LOC103856405, LOC103829674, LOC103866326, LOC103866897, LOC103857026, LOC103874251, LOC103837481, LOC103828081, LOC103848711, LOC103829718, LOC103867330, LOC103872785, LOC103855684,
LOC103837320, LOC103832557, LOC103849635, LOC103838238, LOC103865855, LOC103834982, LOC103867589, LOC103870253, LOC103828997, LOC103872080, LOC103869103, LOC103872079, LOC103868178, LOC103833190, LOC103834005, LOC103869612, LOC103842855, LOC103834426, LOC103832316, LOC103860702, LOC103842193, LOC103858800, LOC103867581, LOC103857739, LOC103871282,
LOC103848180, LOC103830543, LOC103868969, LOC103863681, LOC103836977, LOC103830622, LOC103849290, LOC103831682, LOC103869719, LOC103851518, LOC103835917, LOC103867191, LOC103831356, LOC103865907, LOC103855860, LOC103833167, LOC103831803, LOC103843593, LOC103845710, LOC103857280, LOC103859751, LOC103861699, LOC103834625, LOC103827964, LOC103868950,
LOC103864104, LOC103866237, LOC103861258, LOC103846873, LOC103859542, LOC103828838, LOC103854078, LOC103872921, LOC103840055, LOC103842061, LOC103860646, LOC103828239, LOC103864199, LOC103834320, LOC103855502, LOC103865991, LOC103871882, LOC103828284, LOC103870130, LOC103836632, LOC103850318, LOC103870533, LOC103860141, LOC103843674, LOC103850648,
LOC103851783, LOC103841511, LOC103848544, LOC103872014
